Penicillin and cephalosporin biosynthesis - Ruegeria conchae
KEGG pathway rcon00311
Organism: Ruegeria conchae (Prokaryotes > Bacteria > Alphaproteobacteria > Ruegeria)
Genes are placed on KEGG's reference pathway by orthology. The organism may not use every step.
Class: Metabolism > Biosynthesis of other secondary metabolites

## Reactions
- Penicillin => 6-Aminopenicillanate. Penicillin + H2O <=> Carboxylate + 6-Aminopenicillanate (R02170, EC 3.5.1.11). Catalysed by penicillin G amidase: K3740_09460.
- Penicillin => Penicilloic acid. Penicillin + H2O <=> Penicilloic acid (R06363, EC 3.5.2.6). Catalysed by beta-lactamase class A: bla (K3740_13460).
